Toll-like receptor signaling pathway - Cyprinodon variegatus (sheepshead minnow)
KEGG pathway cvg04620
Organism: Cyprinodon variegatus (sheepshead minnow) (Eukaryotes > Animals > Fishes > other Teleostei)
Derived from the reference map by orthology, which does not show that the pathway is active here.
Class: Organismal Systems > Immune system

Interactions and regulation (reference wiring, genes placed by orthology)
  tlr1 binds tlr2/tlr18/107082292 [TLR2].
  tlr2/tlr18/107082292 [TLR2] activates 107092536 [RAC1] and the complex of myd88 + tollip + tirap.
  107092536 [RAC1] activates pik3cb group (pik3cb, pik3cd, pik3ca, pik3r1, pik3r2, 107082599 [PIK3CA_B_D], zgc:158659, 107083639 [PIK3R1_2_3], 107088248 [PIK3R1_2_3], 107097814 [PIK3R1_2_3], 107099901 [PIK3R1_2_3], 107099902 [PIK3R1_2_3]).
  pik3cb group indirectly activates akt2 group (akt2, akt3b, akt1, akt3a).
  akt2 group indirectly activates nfkb1/rela.
  nfkb1/rela induces expression of tnfa, il1b/107099476 [IL1B], 107085859 [IL6], il12a group (il12a, il12bb, il12ba, il12b2), cxcl19/cxcl8a, 107096536 [CCL3]/107096537 [CCL3] and 107083215 [CCL4]/107103361 [CCL4]/107103362 [CCL4].
  myd88 activates fadd and the complex of irak1 + irak4.
  fadd activates casp10/casp8/107086818 [CASP8].
  The complex of irak1 + irak4 activates traf6.
  traf6 activates 107089795 [MAP3K7]/107097523 [MAP3K7] and irf5.
  107089795 [MAP3K7]/107097523 [MAP3K7] activates ikbkb, map2k6/107083188 [MAP2K6] and map2k4/map2k4b/map2k7 by phosphorylation.
  ikbkb phosphorylates nfkbiab/107095483 [NFKBIA].
  nfkbiab/107095483 [NFKBIA] inhibits nfkb1/rela.
  map2k4/map2k4b/map2k7 phosphorylates mapk10 group (mapk10, mapk8a, mapk8b, mapk9).
  mapk10 group phosphorylates fosab group (fosab, fosaa, jun, si:ch211-153j24.3).
  fosab group induces expression of tnfa, il1b/107099476 [IL1B], 107085859 [IL6], il12a group, cxcl19/cxcl8a, 107096536 [CCL3]/107096537 [CCL3] and 107083215 [CCL4]/107103361 [CCL4]/107103362 [CCL4].
  map2k6/107083188 [MAP2K6] phosphorylates mapk12a group (mapk12a, mapk13, mapk14b, 107087504 [P38], zgc:171775, 107101278 [P38], 107101279 [P38]).
  mapk12a group activates fosab group.
  irf5 induces expression of tnfa, il1b/107099476 [IL1B], 107085859 [IL6], il12a group, cxcl19/cxcl8a, 107096536 [CCL3]/107096537 [CCL3] and ifnphi4.
  irf5 is linked to 107083215 [CCL4]/107103361 [CCL4]/107103362 [CCL4] (relation type not given).
  The complex of myd88 + tirap activates traf6.
  tab1 binds tab2 and 107089795 [MAP3K7]/107097523 [MAP3K7].
  The complex of ikbkb + chuk/107086576 [IKBKA] + ikbkg activates nfkb1.
  tlr5/107082844 [TLR5] activates myd88.
  ripk1l inhibits traf6.
  map3k8 inhibits nfkb1.
  map3k8 phosphorylates map2k1/map2k2a.
  map2k1/map2k2a phosphorylates mapk1/107101186 [ERK].
  mapk1/107101186 [ERK] activates fosab group.
  tlr3 activates ticam1.
  ticam1 activates traf3 and the complex of traf6 + ripk1l.
  The complex of traf6 + ripk1l activates 107089795 [MAP3K7]/107097523 [MAP3K7].
  traf3 activates the complex of tbk1 + ikbke.
  The complex of tbk1 + ikbke activates irf7 and irf3 by phosphorylation.
  irf7 induces expression of ifnphi4.
  irf3 induces expression of ltbr/cd40/107097500 [TNFRSF5], 107091935 [CD80], 107101673 [CXCL10] and 107086570 [CXCL9].
  tlr9/107094907 [TLR8] binds myd88.
  myd88 activates irak1.
  irak4 binds traf6.
  irak4 activates irak1 by phosphorylation.
  irak1 activates irf7 by phosphorylation.
  traf6 activates irf7 by phosphorylation.
  chuk/107086576 [IKBKA] phosphorylates irf7.
  jak1 activates the complex of irf9 + stat2 + stat1a/107080778 [STAT1].
  The complex of irf9 + stat2 + stat1a/107080778 [STAT1] induces expression of 107101673 [CXCL10].
  tyk2 activates the complex of irf9 + stat2 + stat1a/107080778 [STAT1].
  stat1a/107080778 [STAT1] induces expression of 107086570 [CXCL9].

Genes
  107082599: phosphatidylinositol 4,5-bisphosphate 3-kinase catalytic subunit alpha isoform [K00922; EC 2.7.1.153]
  pik3cb (107082662): phosphatidylinositol 4,5-bisphosphate 3-kinase catalytic subunit beta isoform [K00922; EC 2.7.1.153]
  pik3cd (107086882): phosphatidylinositol 4,5-bisphosphate 3-kinase catalytic subunit delta isoform [K00922; EC 2.7.1.153]
  pik3ca (107096583): phosphatidylinositol 4,5-bisphosphate 3-kinase catalytic subunit alpha isoform [K00922; EC 2.7.1.153]
  zgc:158659 (107102211): phosphatidylinositol 4,5-bisphosphate 3-kinase catalytic subunit alpha isoform-like [K00922; EC 2.7.1.153]
  ctsk (107086845): cathepsin K-like [K01371; EC 3.4.22.38]
  107088362: cathepsin L1-like [K01371; EC 3.4.22.38]
  fadd (107101768): FAS-associated death domain protein [K02373]
  nfkb1 (107083804): nuclear factor NF-kappa-B p105 subunit isoform X1 [K02580]
  107083639: phosphatidylinositol 3-kinase regulatory subunit gamma-like [K02649]
  107088248: phosphatidylinositol 3-kinase regulatory subunit gamma-like isoform X1 [K02649]
  pik3r1 (107092854): phosphatidylinositol 3-kinase regulatory subunit alpha isoform X1 [K02649]
  pik3r2 (107095122): phosphatidylinositol 3-kinase regulatory subunit beta [K02649]
  107097814: phosphatidylinositol 3-kinase regulatory subunit alpha-like [K02649]
  107099901: phosphatidylinositol 3-kinase regulatory subunit alpha-like [K02649]
  107099902: phosphatidylinositol 3-kinase regulatory subunit gamma-like isoform X1 [K02649]
  ripk1l (107090042): receptor-interacting serine/threonine-protein kinase 1 [K02861; EC 2.7.11.1]
  tnfa (107103845): tumor necrosis factor-like [K03156]
  ltbr (107082174): tumor necrosis factor receptor superfamily member 3 [K03160]
  cd40 (107083714): tumor necrosis factor receptor superfamily member 5-like isoform X1 [K03160]
  107097500: tumor necrosis factor receptor superfamily member 26-like [K03160]
  traf3 (107084838): TNF receptor-associated factor 3 [K03174]
  traf6 (107099447): TNF receptor-associated factor 6 isoform X1 [K03175; EC 2.3.2.27]
  map2k1 (107102008): dual specificity mitogen-activated protein kinase kinase 1 [K04368; EC 2.7.12.2]
  map2k2a (107089725): dual specificity mitogen-activated protein kinase kinase 2 [K04369; EC 2.7.12.2]
  mapk1 (107095925): mitogen-activated protein kinase 1 [K04371; EC 2.7.11.24]
  107101186: mitogen-activated protein kinase 1-like [K04371; EC 2.7.11.24]
  si:ch211-153j24.3 (107083128): proto-oncogene c-Fos-like [K04379]
  fosab (107083139): proto-oncogene c-Fos-like [K04379]
  fosaa (107092405): proto-oncogene c-Fos-like isoform X1 [K04379]
  107092536: ras-related C3 botulinum toxin substrate 1 [K04392]
  casp10 (107082055): caspase-8-like [K04398; EC 3.4.22.61]
  107086818: caspase-8-like [K04398; EC 3.4.22.61]
  casp8 (107086824): caspase-8-like [K04398; EC 3.4.22.61]
  tab1 (107084249): TAK1-binding protein 1 [K04403]
  tab2 (107093279): TAK1-binding protein 2 [K04404]
  map3k8 (107085276): mitogen-activated protein kinase kinase kinase 8 [K04415; EC 2.7.11.25]
  107089795: mitogen-activated protein kinase kinase kinase 7-like [K04427; EC 2.7.11.25]
  107097523: mitogen-activated protein kinase kinase kinase 7-like [K04427; EC 2.7.11.25]
  map2k4 (107091771): dual specificity mitogen-activated protein kinase kinase 4 isoform X1 [K04430; EC 2.7.12.2]
  map2k4b (107096251): dual specificity mitogen-activated protein kinase kinase 4-like isoform X1 [K04430; EC 2.7.12.2]
  map2k7 (107101318): dual specificity mitogen-activated protein kinase kinase 7 [K04431; EC 2.7.12.2]
  107083188: dual specificity mitogen-activated protein kinase kinase 6-like [K04433; EC 2.7.12.2]
  map2k6 (107090247): dual specificity mitogen-activated protein kinase kinase 6 [K04433; EC 2.7.12.2]
  mapk10 (107085828): mitogen-activated protein kinase 10 isoform X1 [K04440; EC 2.7.11.24]
  mapk8a (107086602): mitogen-activated protein kinase 8 isoform X1 [K04440; EC 2.7.11.24]
  mapk8b (107101533): mitogen-activated protein kinase 8 isoform X1 [K04440; EC 2.7.11.24]
  mapk9 (107102050): mitogen-activated protein kinase 9-like isoform X1 [K04440; EC 2.7.11.24]
  mapk12a (107082492): mitogen-activated protein kinase 12-like [K04441; EC 2.7.11.24]
  mapk13 (107086723): mitogen-activated protein kinase 13-like [K04441; EC 2.7.11.24]
  107087504: mitogen-activated protein kinase 14A-like [K04441; EC 2.7.11.24]
  zgc:171775 (107088576): mitogen-activated protein kinase 14A-like [K04441; EC 2.7.11.24]
  107101278: mitogen-activated protein kinase 12-like [K04441; EC 2.7.11.24]
  107101279: mitogen-activated protein kinase 11-like [K04441; EC 2.7.11.24]
  mapk14b (107101432): mitogen-activated protein kinase 14A isoform X1 [K04441; EC 2.7.11.24]
  jun (107083648): transcription factor AP-1 [K04448]
  jun (107095895): transcription factor AP-1-like [K04448]
  akt2 (107083482): RAC-beta serine/threonine-protein kinase [K04456; EC 2.7.11.1]
  akt3b (107088634): RAC-gamma serine/threonine-protein kinase-like [K04456; EC 2.7.11.1]
  akt1 (107094377): RAC-alpha serine/threonine-protein kinase [K04456; EC 2.7.11.1]
  akt3a (107099926): RAC-gamma serine/threonine-protein kinase isoform X1 [K04456; EC 2.7.11.1]
  107086576: inhibitor of nuclear factor kappa-B kinase subunit alpha-like isoform X1 [K04467; EC 2.7.11.10]
  chuk (107089566): inhibitor of nuclear factor kappa-B kinase subunit alpha-like isoform X1 [K04467; EC 2.7.11.10]
  il1b (107099154): interleukin-1 beta-like [K04519]
  107099476: interleukin-1 beta-like [K04519]
  irf9 (107089422): interferon regulatory factor 9 [K04693]
  myd88 (107100961): myeloid differentiation primary response protein MyD88 [K04729]
  irak1 (107099142): interleukin-1 receptor-associated kinase 1 isoform X1 [K04730; EC 2.7.11.1]
  irak4 (107089506): interleukin-1 receptor-associated kinase 4 [K04733; EC 2.7.11.1]
  nfkbiab (107094345): NF-kappa-B inhibitor alpha [K04734]
  107095483: NF-kappa-B inhibitor alpha-like [K04734]
  rela (107082800): transcription factor p65 isoform X1 [K04735]
  tlr1 (107088200): toll-like receptor 1 [K05398]
  bpifcl (107086638): bactericidal permeability-increasing protein-like [K05399]
  tlr3 (107094909): toll-like receptor 3 [K05401]
  tollip (107098713): toll-interacting protein [K05402]
  tirap (107083458): toll-interleukin 1 receptor (TIR) domain-containing adaptor protein [K05403]
  tlr9 (107094851): toll-like receptor 7 [K05404]
  107085859: interleukin-6-like [K05405]
  il12a (107081893): interleukin-12 subunit alpha-like [K05406]
  107096536: C-C motif chemokine 3-like [K05408]
  107096537: C-C motif chemokine 4-like [K05408]
  tbk1 (107092989): serine/threonine-protein kinase TBK1 isoform X1 [K05410; EC 2.7.11.10]
  irf3 (107097205): interferon regulatory factor 3-like isoform X1 [K05411]
  107091935: CD80 antigen [K05412]
  ifnphi4 (107092889): interferon a3-like [K05414]
  107086570: C-X-C motif chemokine 10-like [K05416]
  il12bb (107084201): interleukin-12 subunit beta-like isoform X1 [K05425]
  il12ba (107086324): interleukin-12 subunit beta-like [K05425]
  il12b2 (107089666): interleukin-12 subunit beta-like [K05425]
  ticam1 (107092307): toll-like receptor adapter molecule 1 [K05842]
  ikbkb (107089660): inhibitor of nuclear factor kappa-B kinase subunit beta [K07209; EC 2.7.11.10]
  ikbkg (107093789): inhibitor of nuclear factor kappa-B kinase subunit gamma [K07210]
  ikbke (107083313): inhibitor of nuclear factor kappa-B kinase subunit epsilon [K07211; EC 2.7.11.10]
  irf5 (107092964): interferon regulatory factor 5 isoform X1 [K09446]
  irf7 (107085418): interferon regulatory factor 7 isoform X1 [K09447]
  cxcl19 (107085244): permeability factor 2-like [K10030]
  cxcl8a (107085709): alveolar macrophage chemotactic factor-like [K10030]
  tlr2 (107082271): toll-like receptor 2 [K10159]
  107082292: toll-like receptor 2 type-2 [K10159]
  tlr18 (107084756): toll-like receptor 2 type-2 isoform X1 [K10159]
  107082844: toll-like receptor 5 [K10168]
  tlr5 (107105199): toll-like receptor 5 [K10168]
  107094907: toll-like receptor 8 [K10170]
  jak1 (107087221): tyrosine-protein kinase JAK1 [K11217; EC 2.7.10.2]
  tyk2 (107083109): non-receptor tyrosine-protein kinase TYK2 [K11219; EC 2.7.10.2]
  107080778: signal transducer and activator of transcription 1-alpha/beta-like [K11220]
  stat1a (107092284): signal transducer and activator of transcription 1-alpha/beta isoform X1 [K11220]
  stat2 (107082130): signal transducer and activator of transcription 1-alpha/beta-like [K11221]
  107101673: C-X-C motif chemokine 10-like [K12671]
  107083215: monocyte chemotactic protein 1B-like [K12964]
  107103361: monocyte chemotactic protein 1B-like [K12964]
  107103362: monocyte chemotactic protein 1B-like [K12964]
